Transport, extracellular in Bacteroides stercoris ERR2230142
Subsystem of AGORA2 Bacteroides stercoris ERR2230142, a genome-scale metabolic model of Bacteroides stercoris ERR2230142, version 2.01. It holds 3 reactions.

1. cholesterol diffusion extracellular to periplasm (CHSTEROLtex)
   cholesterol [extracellular space] <=> cholesterol [periplasm]

2. Orotate diffusion extracellular to periplasm (OROTtex)
   Orotate [extracellular space] <=> Orotate [periplasm]

3. Pyridoxal 5-phosphate diffusion extracellular to periplasm (PYDX5Ptex)
   Pyridoxal 5-phosphate [extracellular space] <=> Pyridoxal 5-phosphate [periplasm]